# Zfp251
Organism: Rattus norvegicus (translated from human by orthology)
Evidence: text mining, prediction, high-throughput screens or automatic expansion of pathway diagrams; not curated as such by hand
Identifier: H7C5Y4

Text-mined or predicted regulation:
Transcription factors without a cited paper, each regulates transcription of Zfp251: A0A8I5ZMQ8, A6IHU9, Egr1, Ets1, Foxa1, Foxp1, Hnf4a, Tfap2c [PAZAR, DoRothEA confidence D]; E2f4 [HOCOMOCO, PAZAR, DoRothEA confidence C]; E2f6 [ReMap, DoRothEA confidence D]; Sp2 [ENCODE-proximal]